Tyrosine metabolism - Plautia stali symbiont
KEGG pathway psts00350
Organism: Plautia stali symbiont (Prokaryotes > Bacteria > Enterobacteria > unclassified Enterobacteriaceae)
The steps and any description are KEGG's general ones. This genome's genes are matched to them by orthology.
Only part of this genome's gene assignments is listed here.
Class: Metabolism > Amino acid metabolism

Reactions:
* L-Tyrosine <=> 3-(4-Hydroxyphenyl)pyruvate. L-Tyrosine + 2-Oxoglutarate <=> 3-(4-Hydroxyphenyl)pyruvate + L-Glutamate (R00734, EC 2.6.1.1, 2.6.1.57, 2.6.1.9). Catalysed by aspartate aminotransferase: aatA (E05_03950), E05_13820; aspartate aminotransferase: E05_10790; histidinol-phosphate aminotransferase: E05_49470; aromatic-amino-acid transaminase: E05_00660.
* Succinate semialdehyde => Succinate. Succinate semialdehyde + NAD+ + H2O <=> Succinate + NADH + H+ (R00713, EC 1.2.1.16). Catalysed by succinate-semialdehyde dehydrogenase / glutarate-semialdehyde dehydrogenase: E05_11330, gabd3 (E05_29550), gabD (E05_42590).
* Succinate semialdehyde => Succinate. Succinate semialdehyde + NADP+ + H2O <=> Succinate + NADPH + H+ (R00714, EC 1.2.1.16, 1.2.1.79). Catalysed by succinate-semialdehyde dehydrogenase / glutarate-semialdehyde dehydrogenase: E05_11330, gabd3, gabD.
* (R)-3-(4-Hydroxyphenyl)lactate <=> 3-(4-Hydroxyphenyl)pyruvate. (R)-3-(4-Hydroxyphenyl)lactate + NAD+ <=> 3-(4-Hydroxyphenyl)pyruvate + NADH + H+ (R03337, EC 1.1.1.237). Catalysed by hydroxycarboxylate dehydrogenase B: E05_07330.
* (R)-3-(4-Hydroxyphenyl)lactate <=> 3-(4-Hydroxyphenyl)pyruvate. (R)-3-(4-Hydroxyphenyl)lactate + NADP+ <=> 3-(4-Hydroxyphenyl)pyruvate + NADPH + H+ (R03339, EC 1.1.1.237). Catalysed by hydroxycarboxylate dehydrogenase B: E05_07330.
* 3,4-Dihydroxyphenylethyleneglycol <=> 3,4-Dihydroxymandelaldehyde. 3,4-Dihydroxyphenylethyleneglycol + NAD+ <=> 3,4-Dihydroxymandelaldehyde + NADH + H+ (R04880, EC 1.1.1.1). Catalysed by S-(hydroxymethyl)glutathione dehydrogenase / alcohol dehydrogenase: adhC (E05_24130); alcohol dehydrogenase, propanol-preferring: E05_48910.
